L-phenylalanine biosynthesis in Amazonocrinis nigriterrae CENA67

Class: Amino-acid biosynthesis. Proteins placed by automatic annotation (unreviewed entries).

Sub-pathway: phenylpyruvate from prephenate
Step 1 of 1: prephenate dehydratase (EC 4.2.1.51). Genes: pheA (I8748_09715, A0A8J7HN61)
  prephenate + H(+) = 3-phenylpyruvate + CO2 + H2O [RHEA:21648]
